Metabolic network rhea_DEIRA of Deinococcus radiodurans (strain ATCC 13939 / DSM 20539 / JCM 16871 / CCUG 27074 / LMG 4051 / NBRC 15346 / NCIMB 9279 / VKM B-1422 / R1): one group of reactions.

- UDP-N-acetylmuramate dehydrogenase: UDP-N-acetyl-alpha-D-muramate + NADP(+) <=> NADPH + H(+) + UDP-N-acetyl-3-O-(1-carboxyvinyl)-alpha-D-glucosamine [generic compartment 1]. Genes: E5E91_RS03235
- dihydroorotate dehydrogenase (quinone): (S)-dihydroorotate + a quinone <=> orotate + a quinol [generic compartment 1]. Genes: E5E91_RS02555

Group: Oxidoreductases: acting on the CH-CH group of donors (EC 1.3)
